L-threonine biosynthesis in Acidithiobacillus caldus ATCC 51756

Class: Amino-acid biosynthesis. Proteins placed by automatic annotation (unreviewed entries).

Sub-pathway: L-threonine from L-aspartate
Step 1 of 5: aspartate kinase (EC 2.7.2.4). Genes: Acaty_c2289 (A0A060A1Y2)
  L-aspartate + ATP = 4-phospho-L-aspartate + ADP [RHEA:23776]
Step 2 of 5: aspartate-semialdehyde dehydrogenase (EC 1.2.1.11). Genes: asd (Acaty_c2003, A0A059ZWA2)
  L-aspartate 4-semialdehyde + phosphate + NADP(+) = 4-phospho-L-aspartate + NADPH + H(+) [RHEA:24284]
Step 4 of 5: homoserine kinase (EC 2.7.1.39). Genes: thrB (Acaty_c2557, A0A060A2E1)
  L-homoserine + ATP = O-phospho-L-homoserine + ADP + H(+) [RHEA:13985]
Step 5 of 5: threonine synthase (EC 4.2.3.1). Genes: Acaty_c0338 (A0A059ZRT4)
  O-phospho-L-homoserine + H2O = L-threonine + phosphate [RHEA:10840]

Not placed at a step:
Other members. Genes: Acaty_c0337 (A0A059ZWE8)
